Pathway: Phenylalanine metabolism - Arthrobacter alpinus A3
KEGG pathway arw00360
Organism: Arthrobacter alpinus A3 (Prokaryotes > Bacteria > Actinomycetota > Arthrobacter)
The steps and any description are KEGG's general ones. This genome's genes are matched to them by orthology.
Class: Metabolism > Amino acid metabolism

[Phenylacetate degradation, phenylaxetate => acetyl-CoA/succinyl-CoA (module M00878, partly present)]
(1) Phenylacetic acid => Phenylacetyl-CoA. ATP + Phenylacetic acid + CoA <=> AMP + Diphosphate + Phenylacetyl-CoA (R02539, EC 6.2.1.30). Catalysed by phenylacetate-CoA ligase: MB46_14450.
(2) Phenylacetyl-CoA => 2-(1,2-Epoxy-1,2-dihydrophenyl)acetyl-CoA. Phenylacetyl-CoA + Oxygen + NADPH + H+ <=> 2-(1,2-Epoxy-1,2-dihydrophenyl)acetyl-CoA + H2O + NADP+ (R09838, EC 1.14.13.149). Catalysed by ring-1,2-phenylacetyl-CoA epoxidase subunit PaaA: MB46_14440; ring-1,2-phenylacetyl-CoA epoxidase subunit PaaB: MB46_14435; ring-1,2-phenylacetyl-CoA epoxidase subunit PaaC: MB46_14430; ring-1,2-phenylacetyl-CoA epoxidase subunit PaaD: MB46_14425; ring-1,2-phenylacetyl-CoA epoxidase subunit PaaE: MB46_14420.
(3) 2-(1,2-Epoxy-1,2-dihydrophenyl)acetyl-CoA => 2-Oxepin-2(3H)-ylideneacetyl-CoA. Reaction R09837. No gene is listed for this step.
(4) 2-Oxepin-2(3H)-ylideneacetyl-CoA => 3-Oxo-5,6-dehydrosuberyl-CoA semialdehyde. 2-Oxepin-2(3H)-ylideneacetyl-CoA + H2O <=> 3-Oxo-5,6-dehydrosuberyl-CoA semialdehyde (R09836, EC 3.3.2.12). Catalysed by oxepin-CoA hydrolase / 3-oxo-5,6-dehydrosuberyl-CoA semialdehyde dehydrogenase: MB46_14460.
(5) 3-Oxo-5,6-dehydrosuberyl-CoA semialdehyde => 3-Oxo-5,6-dehydrosuberyl-CoA. 3-Oxo-5,6-dehydrosuberyl-CoA semialdehyde + NADP+ + H2O <=> 3-Oxo-5,6-dehydrosuberyl-CoA + NADPH + H+ (R09820, EC 1.2.1.91). Catalysed by oxepin-CoA hydrolase / 3-oxo-5,6-dehydrosuberyl-CoA semialdehyde dehydrogenase: MB46_14460.
(6) 3-Oxo-5,6-dehydrosuberyl-CoA => 5-Carboxy-2-pentenoyl-CoA. Reaction R09839. No gene is listed for this step.
(7) 5-Carboxy-2-pentenoyl-CoA => (3S)-3-Hydroxyadipyl-CoA. Reaction R06942. No gene is listed for this step.
(8) (3S)-3-Hydroxyadipyl-CoA => 3-Oxoadipyl-CoA. (3S)-3-Hydroxyadipyl-CoA + NAD+ <=> 3-Oxoadipyl-CoA + NADH + H+ (R06941, EC 1.1.1.157). Catalysed by 3-hydroxybutyryl-CoA dehydrogenase: MB46_01300, MB46_14465.
(9) 3-Oxoadipyl-CoA => Succinyl-CoA. Reaction R00829. No gene is listed for this step.

[Further reactions]
trans-Cinnamate => cis-3-(3-Carboxyethenyl)-3,5-cyclohexadiene-1,2-diol. trans-Cinnamate + Oxygen + NADH + H+ <=> cis-3-(3-Carboxyethenyl)-3,5-cyclohexadiene-1,2-diol + NAD+ (R06783, EC 1.14.12.19). Catalysed by 3-phenylpropionate/trans-cinnamate dioxygenase ferredoxin reductase component: MB46_11740; 3-phenylpropionate/trans-cinnamate dioxygenase ferredoxin component: MB46_05145.
Phenylpropanoate => cis-3-(Carboxy-ethyl)-3,5-cyclo-hexadiene-1,2-diol. Phenylpropanoate + Oxygen + NADH + H+ <=> cis-3-(Carboxy-ethyl)-3,5-cyclo-hexadiene-1,2-diol + NAD+ (R06782, EC 1.14.12.19). Catalysed by 3-phenylpropionate/trans-cinnamate dioxygenase ferredoxin reductase component: MB46_11740; 3-phenylpropionate/trans-cinnamate dioxygenase ferredoxin component: MB46_05145.
Phenylacetyl-CoA => Phenylacetic acid. Phenylacetyl-CoA + H2O <=> Phenylacetic acid + CoA (R09840, EC 3.1.2.-). Catalysed by acyl-CoA thioesterase: MB46_14445.
Phenylpyruvate <=> L-Phenylalanine. L-Phenylalanine + 2-Oxoglutarate <=> Phenylpyruvate + L-Glutamate (R00694, EC 2.6.1.1, 2.6.1.9). Catalysed by aspartate aminotransferase: MB46_13540; histidinol-phosphate aminotransferase: MB46_16560, MB46_03965.
D-Phenylalanine => Phenylpyruvate. D-Phenylalanine + H2O + Quinone <=> Phenylpyruvate + Ammonia + Hydroquinone (R01374, EC 1.4.5.1). Catalysed by D-amino-acid dehydrogenase: MB46_17615.
Phenethylamine <=> Phenylacetaldehyde. Phenethylamine + Oxygen + H2O <=> Phenylacetaldehyde + Ammonia + Hydrogen peroxide (R02613, EC 1.4.3.21). Catalysed by primary-amine oxidase: MB46_07035.
